Phospholipid biosynthesis in Clostridium tetani E88 Massachusetts

Genome GCF_000007625.1 (Clostridia); 6 of 8 orthologous groups present.

- PlsC, 1-acyl-sn-glycerol-3-phosphate acyltransferase (COG0204; EC 2.3.1.51): CTC_RS01785 (WP_035111005.1, 235 aa), CTC_RS02770 (WP_035110851.1, 237 aa)
- CdsA, CDP-diglyceride synthetase (COG0575; EC 2.7.7.41): CTC_RS06485 (WP_011099495.1, 265 aa)
- Cls, Phosphatidylserine/phosphatidylglycerophosphate/cardiolipin synthase (COG1502; EC 2.7.8.8): CTC_RS00010 (WP_171816094.1, 476 aa)
- Psd, Phosphatidylserine decarboxylase (COG0688; EC 4.1.1.65): CTC_RS00160 (WP_011098407.1, 297 aa)
- PgsA, Phosphatidylglycerophosphate synthase (COG0558; EC 2.7.8.5): CTC_RS00415 (WP_011098441.1, 176 aa), CTC_RS06600 (WP_035109870.1, 187 aa)
- PgpB, Membrane-associated phospholipid phosphatase (COG0671; EC 3.1.3.27): CTC_RS14175 (WP_052041027.1, 232 aa)
Not found in this genome: PlsB (COG2937), PgpA (COG1267)
